Organism: Setaria viridis
Source: MapMan bin assignment (PLAZA 5.0)

Cysteine proteinase (4):
LOC117863887, LOC117864224, LOC117847121, LOC117857491

Metacaspase-like regulator (6):
LOC117836130 LOC117836275 LOC117836276 LOC117837163 LOC117838169 LOC117841001

Metacaspase-like regulator (5):
- LOC117849468 (metacaspase-6)
- LOC117850870 (metacaspase-5)
- LOC117858742 (metacaspase-5)
- LOC117865123 (metacaspase-9)
- LOC117866544 (metacaspase-9)

Cysteine protease (2):
- LOC117855233 (cysteine protease XCP2)
- LOC117846913 (cysteine protease XCP2)

MapMan bin: Multi-process regulation > Programmed Cell Death (PCD) system > vacuole-mediated cell death
Identifier: 27.2.4
Parent bin: Multi-process regulation > Programmed Cell Death (PCD) system
Child terms with annotated genes: Multi-process regulation > Programmed Cell Death (PCD) system > vacuole-mediated cell death > cysteine proteinase (VPE) (4); Multi-process regulation > Programmed Cell Death (PCD) system > vacuole-mediated cell death > metacaspase-like regulator (MCP1) (6); Multi-process regulation > Programmed Cell Death (PCD) system > vacuole-mediated cell death > metacaspase-like regulator (MCP2) (5); Multi-process regulation > Programmed Cell Death (PCD) system > vacuole-mediated cell death > cysteine protease (XCP) (2)
